Gut microbiome atlas model msp_2014: Peptidoglycan biosynthesis
Organism: unclassified Ruminococcaceae (metagenomic species pangenome msp_2014)
9 reactions.
The model file names no subsystems; reactions are grouped by the subsystem or pathway that their identifiers have in BiGG, VMH, KEGG or MetaCyc, so a group may be only a fragment of its pathway.

- ATP + Ala-Ala + UDP-N-acetylmuramoyl-L-alanyl-D-glutamyl-L-lysine -> ADP + Phosphate + H+ + UDP-N-acetylmuramoyl-L-alanyl-D-glutamyl-L-lysyl-D-alanyl-D-alanine in the cytosol. UDP-N-acetylmuramoyl-L-alanyl-D-glutamyl-L-lysine:alanyl-D-alanine (EC 6.3.2.10), no gene assigned.
- ATP + Ala-Ala + UDP-N-acetylmuramoyl-L-alanyl-gamma-D-glutamyl-L-lysine -> ADP + Phosphate + H+ + UDPMurAc(oyl-L-Ala-D-gamma-Glu-L-Lys-D-Ala-D-Ala) in the cytosol. UDP-N-acetylmuramoyl-L-alanyl-D-glutamyl-L-lysine:alanyl-D-alanine (EC 6.3.2.10), no gene assigned.
- Undecaprenylphosphate + UDPMurAc(oyl-L-Ala-D-gamma-Glu-L-Lys-D-Ala-D-Ala) <-> UMP + MurAc(oyl-L-Ala-D-gamma-Glu-L-Lys-D-Ala-D-Ala)-diphospho- undecaprenol in the cytosol. UDPMurAc(oyl-L-Ala-D-gamma-Glu-L-Lys-D-Ala-D-Ala):undecaprenyl- (EC 2.7.8.13), no gene assigned.
- Undecaprenylphosphate + UDP-N-acetylmuramoyl-L-alanyl-D-glutamyl-6-carboxy-L-lysyl-D-alanyl- D-alanine <-> UMP + Undecaprenyl-diphospho-N-acetylmuramoyl-L-alanyl-D-glutamyl-meso-2-6-diaminopimeloyl-D-alanyl-D-alanine in the cytosol. UDPMurAc(oyl-L-Ala-D-gamma-Glu-L-Lys-D-Ala-D-Ala):undecaprenyl- (EC 2.7.8.13), no gene assigned.
- UDP-N-acetylglucosamine + Undecaprenyl-diphospho-N-acetylmuramoyl-L-alanyl-D-glutamyl-meso-2-6-diaminopimeloyl-D-alanyl-D-alanine <-> UDP + Undecaprenyl-diphospho-N-acetylmuramoyl--N-acetylglucosamine-L-ala-D-glu-meso-2-6-diaminopimeloyl-D-ala-D-ala in the cytosol. UDP-N-acetylglucosamine-N-acetylmuramyl-(pentapeptide)pyrophosphoryl-undecaprenol N-acetylglucosamine transferase (EC 2.4.1.227), no gene assigned.
- UDP-N-acetylglucosamine + MurAc(oyl-L-Ala-D-gamma-Glu-L-Lys-D-Ala-D-Ala)-diphospho- undecaprenol <-> UDP + Undecaprenyl-diphospho-N-acetylmuramoyl-(N-acetylglucosamine)-L-alanyl-gamma-D-glutamyl-L-lysyl-D-alanyl-D-alanine in the cytosol. UDP-N-acetylglucosamine-N-acetylmuramyl-(pentapeptide)pyrophosphoryl-undecaprenol N-acetylglucosamine transferase (EC 2.4.1.227), no gene assigned.
- ATP + NH3 + Undecaprenyl-diphospho-N-acetylmuramoyl-(N-acetylglucosamine)-L-alanyl-gamma-D-glutamyl-L-lysyl-D-alanyl-D-alanine -> ADP + Phosphate + H+ + Undecaprenyl-diphospho-N-acetylmuramoyl-(N-acetylglucosamine)-L-alanyl-D-isoglutaminyl-L-lysyl-D-alanyl-D-alanine in the cytosol. Undecaprenyl-diphospho-N-acetylmuramoyl-(N-acetylglucosamine)- (EC 6.3.1.2), no gene assigned.
- ATP + Undecaprenol -> ADP + Undecaprenylphosphate in the cytosol. ATP:undecaprenol phosphotransferase (EC 2.7.1.66), no gene assigned.
- H2O + Bactoprenyl diphosphate -> Phosphate + H+ + Undecaprenylphosphate in the cytosol. Undecaprenyl-diphosphate phosphohydrolase (EC 3.6.1.27), no gene assigned.